Propanoate degradation in Persephonella hydrogeniphila

Class: Organic acid metabolism. Proteins placed by automatic annotation (unreviewed entries).

Member: aconitate hydratase (EC 4.2.1.3); 2-methylisocitrate dehydratase (EC 4.2.1.99). Genes: SAMN06265182_1813 (A0A285NR18)
  citrate = D-threo-isocitrate [RHEA:10336]
  (2S,3R)-3-hydroxybutane-1,2,3-tricarboxylate = 2-methyl-cis-aconitate + H2O [RHEA:17941]
